A KEGG organism pathway
Organism: Paenibacillus rhizovicinus (Prokaryotes > Bacteria > Bacilli > Paenibacillus)
The steps and any description are KEGG's general ones. This genome's genes are matched to them by orthology.

[Reactions]
* 2-Oxo-3-hydroxy-4-phosphobutanoate <=> O-Phospho-4-hydroxy-L-threonine. O-Phospho-4-hydroxy-L-threonine + 2-Oxoglutarate <=> 2-Oxo-3-hydroxy-4-phosphobutanoate + L-Glutamate (R05085, EC 2.6.1.52). Catalysed by phosphoserine aminotransferase: serC (GZH47_07335).
* D-Ribose 5-phosphate + D-Glyceraldehyde 3-phosphate + L-Glutamine => Pyridoxal phosphate. D-Ribose 5-phosphate + D-Glyceraldehyde 3-phosphate + L-Glutamine <=> Pyridoxal phosphate + L-Glutamate + 3 H2O + Orthophosphate (R10089, EC 4.3.3.6). Catalysed by pyridoxal 5'-phosphate synthase pdxS subunit: pdxS (GZH47_15720); pyridoxal 5'-phosphate synthase pdxT subunit: pdxT (GZH47_15715).
* O-Phospho-4-hydroxy-L-threonine => 4-Hydroxy-L-threonine. O-Phospho-4-hydroxy-L-threonine + H2O <=> 4-Hydroxy-L-threonine + Orthophosphate (R05086, EC 4.2.3.1). Catalysed by threonine synthase: thrC (GZH47_03350), GZH47_22000.
* Pyridoxine <=> Pyridoxal. Pyridoxine + NADP+ <=> Pyridoxal + NADPH + H+ (R01708, EC 1.1.1.65). Catalysed by pyridoxine 4-dehydrogenase: GZH47_08530.

The pathway described above: Vitamin B6 metabolism - Paenibacillus rhizovicinus
KEGG pathway prz00750
Class: Metabolism > Metabolism of cofactors and vitamins

[Modules complete in this genome]
* Pyridoxal phosphate biosynthesis, R5P + glyceraldehyde-3P + glutamine => pyridoxal-P (M00916)
